# Alanine, aspartate and glutamate metabolism - Mycoplasma suis Illinois
KEGG pathway mss00250
Organism: Mycoplasma suis Illinois (Prokaryotes > Bacteria > Mycoplasmatota > Mycoplasma)
Derived from the reference map by orthology, which does not show that the pathway is active here.
Only part of this genome's gene assignments is listed here.
Class: Metabolism > Amino acid metabolism

[Reactions]
* L-Aspartate => N6-(1,2-Dicarboxyethyl)-AMP. GTP + IMP + L-Aspartate <=> GDP + Orthophosphate + N6-(1,2-Dicarboxyethyl)-AMP (R01135, EC 6.3.4.4). Catalysed by adenylosuccinate synthase: purA (MSU_0292).
* N6-(1,2-Dicarboxyethyl)-AMP => Fumarate. N6-(1,2-Dicarboxyethyl)-AMP <=> Fumarate + AMP (R01083, EC 4.3.2.2). Catalysed by adenylosuccinate lyase: purB (MSU_0708).
